Organism: Allium sativum
Source: MapMan bin assignment (PLAZA 5.0)

Genes assigned to this bin (1):
- Asa7G01072

MapMan bin: Lipid metabolism > fatty acid biosynthesis > mitochondrial fatty acid synthase (mtFAS) system > malonyl-CoA synthetase (mtMCS)
Identifier: 5.1.5.3
Parent bin: Lipid metabolism > fatty acid biosynthesis > mitochondrial fatty acid synthase (mtFAS) system
